violdelphin biosynthesis

Organism: Linum usitatissimum
Source: FlaxCyc enzyme list, placed on PMN pathways by enzyme name (computationally predicted pathway/genome database)

Identifier: PWY-7458
Pathway class: Anthocyanin Biosynthesis
Linked pathways: delphinidin-3-O-β-D-glucoside -> anthocyanin biosynthesis (delphinidin 3-O-glucoside)
Expected taxonomic range: Magnoliopsida
Expected taxonomic range: Magnoliopsida
References: PMID 19554240, 7763601, 17174991, 12353624, 20971893, 22673029, 24179131

Summary (from the reference record of this pathway):
The occurrence of 7-polyacylated anthocyanins as the main pigments inducing blue color(s) in flowers has been reported from various plant families [PMID 19554240]. Many of them are delphinidin derivatives which have been found in the Campanulaceae family, for instance violdelphin (this pathway) [PMID 7763601], campanin [PMID 7763601] and platyconin but also in the Asteracea family where cinerarin dominates and the Goodeniaceae family with Leschenaultia blue anthocyanin 1 as the principal blue flower pigment [PMID 17174991]. The formation and color depth of the blue hues depend on the developmental stage of the sepals during anthesis [PMID 12353624] or the genetic constitution of the plants which in turn reflects the activation and specificities of the involved enzymes. The formation of delphinidin 3-O-rutinoside from delphinidin-3-O-β-D-glucoside is considered the first committed step in the violdelphin biosynthesis followed by the crucial step of the 7-O-glucosylation of the delphinidin 3-rutinoside to yield delphinidin 3-O-rutinoside-7-O-glucoside [PMID 20971893, 22673029]. The anthocyanin 3,7-diglucosides are also the initial point for the biosynthesis of pigments other than delphinidin derivatives (see cyanidin 3,7-diglucoside polyacylation biosynthesis). The noteworthiness of this pathway is the utilization of one acyl-glucose donor, i.e. 1-O-4-hydroxybenzoyl-β-D-glucose by both glucosyltransferases and acetyltransferases which further furnish the delphinidin 7-O-side chain. The donor provides both glucosyl- and p-hydroxybenzoyl groups and in doing so serves as a zwitter donor in the violdelphin biosynthesis [PMID 24179131]. The two acylation steps in the pathway, i.e. the conversion of delphinidin 3-O-rutinoside-7-O-glucoside to delphinidin 3-O-rutinoside-7-O-(6-O-(p-hydroxybenzoyl)-glucoside) and delphinidin 3-O-rutinoside-7-O-(6-O-(4-O-(glucosyl)-oxybenzoyl)-glucoside) to violdelphin have been demonstrated in crude extracts from sepals of Delphinium grandiflorum. Although the cDNA (SCPL2) for the acyl-glucose dependent anthocyanin glucoside(s) acyltransferase was obtained the expression in an recombinant organism failed but its molecular function could be confirmed in vivo in white Delphinium varieties where the gene was absent [PMID 24179131]. Two cDNA's encoding for the acyl-glucose dependent anthocyanin 7-O-(6-O-(p-hydroxybenzoyl)-glucoside) glucosyltransferase catalyzing the conversion of delphinidin 3-O-rutinoside-7-O-(6-O-(p-hydroxybenzoyl)-glucoside) to delphinidin 3-O-rutinoside-7-O-(6-O-(4-O-(glucosyl)-oxybenzoyl)-glucoside) were also isolated, expressed in E. coli and biochemically identified. Both, glucosyltransferase and acyltransferase were localized to the vacuole which coincides with the localization of violdelphin [PMID 24179131] and the occurrence of other enzymes of the pathway [PMID 20971893, 22673029].

Reaction steps:
1. UDP-β-L-rhamnose + delphinidin-3-O-β-D-glucoside => delphinidin 3-rutinoside + UDP + H+ (EC 2.4.1.-; RXN-15350)
   no enzyme is linked to this step in the database
2. delphinidin 3-rutinoside + 1-O-4-hydroxybenzoyl-β-D-glucose => delphinidin 3-O-rutinoside-7-O-glucoside + 4-hydroxybenzoate (EC 2.4.1.-; RXN-15351)
   no enzyme is linked to this step in the database
3. delphinidin 3-O-rutinoside-7-O-glucoside + 1-O-4-hydroxybenzoyl-β-D-glucose => delphinidin 3-O-rutinoside-7-O-(6-O-(p-hydroxybenzoyl)-glucoside) + D-glucopyranose (EC 2.3.1.-; RXN-15352)
   enzyme: delphinidin3-rutinoside 7-glucoside acyltransferase, encoded by LUS10000511.G
4. delphinidin 3-O-rutinoside-7-O-(6-O-(p-hydroxybenzoyl)-glucoside) + 1-O-4-hydroxybenzoyl-β-D-glucose => delphinidin 3-O-rutinoside-7-O-(6-O-(4-O-(glucosyl)-oxybenzoyl)-glucoside) + 4-hydroxybenzoate + H+ (EC 2.4.1.-; RXN-15353)
   no enzyme is linked to this step in the database
5. delphinidin 3-O-rutinoside-7-O-(6-O-(4-O-(glucosyl)-oxybenzoyl)-glucoside) + 1-O-4-hydroxybenzoyl-β-D-glucose => violdelphin + D-glucopyranose (EC 2.3.1.-; RXN-15354)
   enzyme: delphinidin 3-O-rutinoside-7-O-(6-O-(4-O-(glucosyl)-oxybenzoyl)-glucoside acyltransferase, encoded by LUS10000511.G

Genes (1): LUS10000511.G
